# Glutathione metabolism - Hippea maritima
KEGG pathway hmr00480
Organism: Hippea maritima (Prokaryotes > Bacteria > Campylobacterota > Hippea)
The steps and any description are KEGG's general ones. This genome's genes are matched to them by orthology.
Class: Metabolism > Metabolism of other amino acids

[Reactions]
* Cys-Gly => Glycine + L-Cysteine. Cys-Gly + H2O <=> L-Cysteine + Glycine (R00899, EC 3.4.13.-). Catalysed by dipeptidase D: Hipma_0440.
* R-S-Cysteinylglycine => S-Substituted L-cysteine + Glycine. R-S-Cysteinylglycine + H2O <=> S-Substituted L-cysteine + Glycine (R04951, EC 3.4.13.-). Catalysed by dipeptidase D: Hipma_0440.
* NADP+ => NADPH. Isocitrate + NADP+ <=> 2-Oxoglutarate + CO2 + NADPH + H+ (R00267, EC 1.1.1.42). Catalysed by isocitrate dehydrogenase: Hipma_1534.
* Putrescine => Spermidine. S-Adenosylmethioninamine + Putrescine <=> 5'-Methylthioadenosine + Spermidine (R01920, EC 2.5.1.16). Catalysed by spermidine synthase: Hipma_1529.
* Cadaverine => Aminopropylcadaverine. S-Adenosylmethioninamine + Cadaverine <=> 5'-Methylthioadenosine + Aminopropylcadaverine (R08359, EC 2.5.1.16). Catalysed by spermidine synthase: Hipma_1529.
